Organism: Triticum dicoccoides

Inferred computationally, by protein orthology, from the curated rice pathway; names of forms and residue numbers follow that pathway's proteins.

Steps (the source gives no order):

1. delphinidin 3,5,3'-triglucoside+caffeoyl-CoA->delphinidin 3-O-glucosyl-5-O-caffeoylglucoside-3'-O-glucoside+coenzyme A
Inputs: delphinidin 3,5,3'-triglucoside + caffeoyl-CoA
Outputs: delphinidin 3-O-glucosyl-5-O-caffeoylglucoside-3'-O-glucoside + CoA-SH
Compartment: cytosol
Enzyme or catalyst: Homologues of transferase family protein (LOC_OS04G54570.1), acyltransferase activity, transferring groups other than amino-acyl groups (EC 2.3.1)
Where:
  delphinidin 3,5,3'-triglucoside = delphinidin 3,3',5-tri-O-glucoside
  CoA-SH = coenzyme A(4-)
  Homologues of transferase family protein (LOC_OS04G54570.1) = any of LOC119356910, LOC119366155, LOC119366158, LOC119356908

2. delphinidin-3,5-diglucoside+caffeoyl-CoA->delphinidin 3-O-glucosyl-5-O-caffeoylglucoside+coenzyme A
Inputs: delphinidin-3,5-diglucoside + caffeoyl-CoA
Outputs: delphinidin 3-O-glucosyl-5-O-caffeoylglucoside + CoA-SH
Compartment: cytosol
Enzyme or catalyst: Homologues of transferase family protein (LOC_OS04G54570.1), anthocyanin 5-(6'''-hydroxycinnamoyltransferase) activity (EC 2.3.1.153)

Members (4): LOC119356908, LOC119356910, LOC119366155, LOC119366158

Name of the pathway: Gentiodelphin biosynthesis
Plant Reactome R-TDI-1119550; GO: anthocyanin-containing compound biosynthetic process (GO:0009718)

Part of: Secondary metabolism